MapMan bin: Protein homeostasis > autophagy > phagophore expansion > membrane shuttling > ATG9-2-18 membrane-recruiting complex > component ATG2
Species: Elaeis guineensis
Database: MapMan bin assignment (PLAZA 5.0)
Identifier: 19.3.3.5.1.2
Parent bin: Protein homeostasis > autophagy > phagophore expansion > membrane shuttling > ATG9-2-18 membrane-recruiting complex

Genes assigned to this bin (2):
- p5.00_sc01718_p0001
- p5.00_sc00004_p0399
